L-proline degradation into L-glutamate in Aestuariirhabdus litorea

Class: Amino-acid degradation. Proteins placed by automatic annotation (unreviewed entries).

Sub-pathway: L-glutamate from L-proline
Step 2 of 2: L-glutamate gamma-semialdehyde dehydrogenase (EC 1.2.1.88); proline dehydrogenase (EC 1.5.5.2). Genes: putA (D0544_04130, A0A3P3VPF3)
  L-glutamate 5-semialdehyde + NAD(+) + H2O = L-glutamate + NADH + 2 H(+) [RHEA:30235]
  L-proline + a quinone = (S)-1-pyrroline-5-carboxylate + a quinol + H(+) [RHEA:23784]
